Organism: Aliishimia ponticola. Proteins placed by automatic annotation (unreviewed entries).

Member: phosphatidylglycerol--prolipoprotein diacylglyceryl transferase (EC 2.5.1.145). Genes: lgt (E4Z66_12870, A0A4S4N9M3)
  L-cysteinyl-[prolipoprotein] + a 1,2-diacyl-sn-glycero-3-phospho-(1'-sn-glycerol) = an S-1,2-diacyl-sn-glyceryl-L-cysteinyl-[prolipoprotein] + sn-glycerol 1-phosphate + H(+) [RHEA:56712]

Pathway: lipoprotein biosynthesis (diacylglyceryl transfer) (protein modification) in Aliishimia ponticola.
